Vancomycin resistance - Horticoccus luteus
KEGG pathway ole01502
Organism: Horticoccus luteus (Prokaryotes > Bacteria > Verrucomicrobiota > Horticoccus)
The steps and any description are KEGG's general ones. This genome's genes are matched to them by orthology.
Class: Human Diseases > Drug resistance: antimicrobial

Vancomycin (VCM) is a glycopeptide antibiotic agent that inhibits the synthesis of peptidolgycan in the production of bacterial cell walls. It is active in most Gram-positive bacteria and acts by binding to the D-Ala-D-Ala C-terminus of pentapeptide, thus blocking the addition of subunits to the peptidoglycan backbone. The resistance to VCM was first described among enterococci in the late 1980s in Europe. Subsequently, vancomycin-resistant enteococci (VRE) have been observed in many countries. The genes encoding resistance are carried on plasmids that can tranfer themselves from cell to cell and on tranponsons that can jump from plamids to the chromosome. Up to now, at least six resistance operon types are characterized, namely VanA, VanB, VanC, VanD, VanE and VanG. The VanA and VanB operons are detected on plasmids or in the chromosome, whereas the rest are found in the chromosome. In addition, Streptomyces, which is non-pathogenic, non-glycopeptide-producing actinomycete, also shows high-level resistance to VCM. In Streptomyces, novel genes (vanK and vanJ) are characterized with no counterparts found in the resistance clusters of pathogenic bacteria. The expression of vancomycin resistance pathway is induced by the VanS-VanR two component system, and D-Ala-D-Lac or D-Ala-D-Ser dipsipeptides are formed in place of D-Ala-D-Ala dipeptide. Thus, VCM cannot bind to pentadepsipeptide[D-Lac] or pentadepsipeptide[D-Ser]. The D-Ala-D-Lac variation shows high levels of resistance to VCM, especially in VanA type, wheras the D-Ala-D-Ser variation shows low levels of resistance. The modified pepidoglycan can interact with cross-linking enzymes (PBPs), thus cell wall is successfully formed.

[Genes]
* K0B96_12255: D-alanine--D-alanine ligase [K01921; EC 6.3.2.4]
* alr (K0B96_07610): alanine racemase [K01775; EC 5.1.1.1]
* K0B96_12290: UDP-N-acetylmuramoyl-tripeptide--D-alanyl-D-alanine ligase [K01929; EC 6.3.2.10]
* mraY (K0B96_12285): phospho-N-acetylmuramoyl-pentapeptide-transferase [K01000; EC 2.7.8.13]
* K0B96_12265: UDP-N-acetylglucosamine--N-acetylmuramyl-(pentapeptide) pyrophosphoryl-undecaprenol N-acetylglucosamine transferase [K02563; EC 2.4.1.227]
* K0B96_11890: M15 family metallopeptidase [K07260; EC 3.4.17.14]
